Path2Models BMID000000141258: Sesquiterpenoid and triterpenoid biosynthesis
Organism: Ustilago maydis (strain 521 / FGSC 9021)
3 reactions and 2 genes.
The model assigns no subsystems; reactions are grouped by the KEGG pathway of their KEGG reaction, so a group may be only a fragment of its pathway. Arrows are two-way because the pipeline did not curate directions.

1. farnesyl-diphosphate:farnesyl-diphosphate farnesyltransferase (MNXR59177_i), EC 2.5.1.-, 2.5.1.103, 2.5.1.21, 2.5.1.96
   2 Farnesyl diphosphate <-> diphosphate(3-) + presqualene diphosphate  (intracellular)
   Genes: UM04374_1

2. presqualene-diphosphate diphosphate-lyase (reducing, squalene-forming) (MNXR8602_i), EC 1.3.1.-, 1.3.1.96, 2.5.1.21
   H(+) + presqualene diphosphate + NADPH <-> diphosphate(3-) + squalene + NADP(+)  (intracellular)
   Genes: UM04374_1

3. squalene,NADPH:oxygen oxidoreductase (2,3-epoxidizing) (MNXR4898_i), EC 1.14.13.132, 1.14.99.7
   H(+) + squalene + dioxygen + NADPH <-> (S)-2,3-epoxysqualene + H2O + NADP(+)  (intracellular)
   Genes: UM02398_1

Genes: UM04374_1, UM02398_1